Sphingolipid metabolism in Gaeumannomyces tritici R3-111a-1

Class: Lipid metabolism. Proteins placed by automatic annotation (unreviewed entries).

Member: sphingolipid 4-desaturase (EC 1.14.19.17). Genes: 20343172 (J3NN56)
  an N-acylsphinganine + 2 Fe(II)-[cytochrome b5] + O2 + 2 H(+) = an N-acylsphing-4-enine + 2 Fe(III)-[cytochrome b5] + 2 H2O [RHEA:46544]
Other members. Genes: 20345681 (J3NVB0), 20346555 (J3NXU2), 20347902 (J3P1P6)
